Organism: Poecilia reticulata. Proteins placed by automatic annotation (unreviewed entries).

Sub-pathway: L-asparagine from L-aspartate (L-Gln route)
Step 1 of 1: asparagine synthase (glutamine-hydrolyzing) (EC 6.3.5.4). Genes: ENSPREG00000013056.1 (A0A3P9PC00)
  L-aspartate + L-glutamine + ATP + H2O = L-asparagine + L-glutamate + AMP + diphosphate + H(+) [RHEA:12228]

Pathway: L-asparagine biosynthesis (amino-acid biosynthesis) in Poecilia reticulata.
